One subsystem of Chlorella Ohadii GEM (fayazsoleymani/c_ohadii_GEM), a genome-scale metabolic model of Chlorella ohadii: 3 reactions and 4 genes.
The model file names no subsystems; reactions are grouped by the subsystem or pathway that their identifiers have in BiGG, VMH, KEGG or MetaCyc, so a group may be only a fragment of its pathway.

1. L-serine:tRNASec ligase (AMP-forming);seryl-tRNAsec synthetase, EC 6.1.1.11
   L-serine + tRNA-Sec + ATP → AMP + L-seryl-SEC-tRNAs + diphosphate  (cytoplasm)
   Genes: KAI7836726.1 and KAI7841623.1

2. selenophosphate synthetase;selenide, water dikinase, EC 2.7.9.3
   selenide + H2O + ATP → AMP + selenophosphate + phosphate  (cytoplasm)
   Genes: KAI7840732.1

3. selenocysteine synthase;O-phosphoseryl-tRNA:selenocysteinyl-tRNA synthase, EC 2.9.1.2
   O-phospho-L-seryl-tRNASecs + selenophosphate + H2O → Charged-SEC-tRNAs + 2 phosphate  (cytoplasm)
   Genes: KAI7840360.1

Subsystem: L-selenocysteine biosynthesis II (archaea and eukaryotes)